Ergothioneine biosynthesis in Nocardia pseudobrasiliensis

Class: Amino-acid biosynthesis. Proteins placed by automatic annotation (unreviewed entries).

Member: glutamate--cysteine ligase (EC 6.3.2.2). Genes: egtA (DFR76_104533, A0A370I7S2)
  L-cysteine + L-glutamate + ATP = gamma-L-glutamyl-L-cysteine + ADP + phosphate + H(+) [RHEA:13285]
Member: L-histidine N(alpha)-methyltransferase (EC 2.1.1.44). Genes: egtD (DFR76_104536, A0A370I7T3)
  L-histidine + 3 S-adenosyl-L-methionine = hercynine + 3 S-adenosyl-L-homocysteine + 3 H(+) [RHEA:38471]
Member: gamma-glutamyl hercynylcysteine S-oxide synthase (EC 1.14.99.50). Genes: egtB (DFR76_104534, A0A370I7S5)
  gamma-L-glutamyl-L-cysteine + hercynine + O2 = gamma-L-glutamyl-hercynylcysteine S-oxide + H2O [RHEA:42672]
Member: gamma-glutamyl hercynylcysteine S-oxide hydrolase (EC 3.5.1.118). Genes: egtC (DFR76_104535, A0A370IBL3)
  gamma-L-glutamyl-hercynylcysteine S-oxide + H2O = S-(hercyn-2-yl)-L-cysteine S-oxide + L-glutamate [RHEA:42684]
Member: hercynylcysteine S-oxide lyase (EC 4.4.1.36). Genes: egtE (DFR76_104532, A0A370I9K5)
  S-(hercyn-2-yl)-L-cysteine S-oxide + AH2 + H(+) = ergothioneine + pyruvate + A + NH4(+) [RHEA:42688]
